TRNA-queuosine biosynthesis in Mediterraneibacter gnavus CC55_001C

Class: tRNA modification. Proteins placed by automatic annotation (unreviewed entries).

Member: tRNA-guanosine(34) preQ1 transglycosylase (EC 2.4.2.29). Genes: tgt (HMPREF1201_00519, A0A829NRV5)
  7-aminomethyl-7-carbaguanine + guanosine(34) in tRNA = 7-aminomethyl-7-carbaguanosine(34) in tRNA + guanine [RHEA:24104]
Member: S-adenosylmethionine:tRNA ribosyltransferase-isomerase (EC 2.4.99.17). Genes: queA (HMPREF1201_02721, A0A829NPI5)
  7-aminomethyl-7-carbaguanosine(34) in tRNA + S-adenosyl-L-methionine = epoxyqueuosine(34) in tRNA + adenine + L-methionine + 2 H(+) [RHEA:32155]
Member: epoxyqueuosine reductase (EC 1.17.99.6). Genes: queH (HMPREF1201_02733, A0A829NC21)
  epoxyqueuosine(34) in tRNA + AH2 = queuosine(34) in tRNA + A + H2O [RHEA:32159]
